Tyrosine, Tryptophan, and Phenylalanine Metabolism in Enterococcus haemoperoxidus ATCC BAA 382
Subsystem of EMBL GEMs Enterococcus haemoperoxidus ATCC BAA 382, a genome-scale metabolic model of Enterococcus haemoperoxidus ATCC BAA 382. It holds 20 reactions and 21 genes.
The model file names no subsystems; reactions are grouped by the subsystem or pathway that their identifiers have in BiGG, VMH, KEGG or MetaCyc, so a group may be only a fragment of its pathway.

1. 3-deoxy-D-arabino-heptulosonate 7-phosphate synthetase (DDPA), EC 2.5.1.54
   D-Erythrose 4-phosphate + H2O + Phosphoenolpyruvate → 2-Dehydro-3-deoxy-D-arabino-heptonate 7-phosphate + Phosphate  (cytosol)
   Genes: WP_010761322.1 or WP_010761403.1

2. 3-dehydroquinate synthase (DHQS), EC 4.2.3.4
   2-Dehydro-3-deoxy-D-arabino-heptonate 7-phosphate → 3-Dehydroquinate + Phosphate  (cytosol)
   Genes: WP_010761402.1 or WP_034682726.1

3. 3-dehydroquinate dehydratase, irreversible (DHQTi), EC 4.2.1.10
   3-Dehydroquinate → 3-Dehydroshikimate + H2O  (cytosol)
   Genes: WP_010761479.1

4. Shikimate dehydrogenase (SHK3Dr), EC 1.1.1.282
   3-Dehydroshikimate + H+ + Nicotinamide adenine dinucleotide phosphate - reduced ⇌ Nicotinamide adenine dinucleotide phosphate + Shikimate  (cytosol)
   Genes: WP_010761481.1

5. Shikimate kinase (SHKK), EC 2.7.1.71
   ATP + Shikimate → ADP + H+ + Shikimate 5-phosphate  (cytosol)
   Genes: WP_034682726.1

6. 3-phosphoshikimate 1-carboxyvinyltransferase (PSCVT), EC 2.5.1.19
   Phosphoenolpyruvate + Shikimate 5-phosphate ⇌ 5-O-(1-Carboxyvinyl)-3-phosphoshikimate + Phosphate  (cytosol)
   Genes: WP_010761399.1

7. Chorismate synthase (CHORS), EC 4.2.3.5
   5-O-(1-Carboxyvinyl)-3-phosphoshikimate → Chorismate + Phosphate  (cytosol)
   Genes: WP_010761401.1

8. Anthranilate synthase (ANS), EC 4.1.3.27
   Chorismate + L-Glutamine → Anthranilate + L-Glutamate + H+ + Pyruvate  (cytosol)
   Genes: WP_010761284.1 or WP_010761834.1 or (WP_010761835.1 and WP_010761836.1)

9. Anthranilate phosphoribosyltransferase (ANPRT), EC 2.4.2.18
   Anthranilate + 5-Phospho-alpha-D-ribose 1-diphosphate → Diphosphate + N-(5-Phospho-D-ribosyl)anthranilate  (cytosol)
   Genes: WP_010761834.1

10. Phosphoribosylanthranilate isomerase (irreversible) (PRAIi), EC 5.3.1.24
   N-(5-Phospho-D-ribosyl)anthranilate → 1-(2-Carboxyphenylamino)-1-deoxy-D-ribulose 5-phosphate  (cytosol)
   Genes: WP_010761832.1

11. Indole-3-glycerol-phosphate synthase (IGPS), EC 4.1.1.48
   1-(2-Carboxyphenylamino)-1-deoxy-D-ribulose 5-phosphate + H+ → C'-(3-Indolyl)-glycerol 3-phosphate + CO2 + H2O  (cytosol)
   Genes: WP_010761833.1

12. Tryptophan synthase (indoleglycerol phosphate) (TRPS1), EC 4.2.1.20
   C'-(3-Indolyl)-glycerol 3-phosphate + L-Serine → Glyceraldehyde 3-phosphate + H2O + L-Tryptophan  (cytosol)
   Genes: WP_010761830.1 and WP_010761831.1

13. Tryptophan synthase (indoleglycerol phosphate) (TRPS3), EC 4.2.1.20
   C'-(3-Indolyl)-glycerol 3-phosphate → Glyceraldehyde 3-phosphate + Indole  (cytosol)
   Genes: WP_010761830.1

14. Tryptophan synthase (indole) (TRPS2), EC 4.2.1.20
   Indole + L-Serine → H2O + L-Tryptophan  (cytosol)
   Genes: WP_010761831.1

15. Phenylalanine transaminase (PHETA1), EC 2.6.1.9
   2-Oxoglutarate + L-Phenylalanine ⇌ L-Glutamate + Phenylpyruvate  (cytosol)
   Genes: WP_010761184.1 or WP_010762893.1

16. Tyrosine transaminase (TYRTA), EC 2.6.1.1, 2.6.1.5, 2.6.1.57
   2-Oxoglutarate + L-Tyrosine ⇌ 3-(4-Hydroxyphenyl)pyruvate + L-Glutamate  (cytosol)
   Genes: WP_010761184.1 or WP_010762893.1

17. Chorismate mutase (CHORM), EC 5.4.99.5
   Chorismate → Prephenate  (cytosol)
   Genes: WP_010761403.1

18. Prephenate dehydrogenase (PPND), EC 1.3.1.12
   Nicotinamide adenine dinucleotide + Prephenate → 3-(4-Hydroxyphenyl)pyruvate + CO2 + Nicotinamide adenine dinucleotide - reduced  (cytosol)
   Genes: WP_010761400.1

19. Prephenate dehydratase (PPNDH), EC 4.2.1.91
   H+ + Prephenate → CO2 + H2O + Phenylpyruvate  (cytosol)
   Genes: WP_010761397.1

20. Indole 3 pyruvate decarboxylase (INDPYRD), EC 4.1.1.74
   H+ + Indolepyruvate ⇌ CO2 + Indole 3 acetaldehyde  (cytosol)
   Genes: WP_010760947.1